Flavin biosynthesis

Organism: Vigna unguiculata
Source: Plant Reactome R-VUN-1119379; GO: FAD biosynthetic process (GO:0006747)

Inferred computationally, by protein orthology, from the curated rice pathway; names of forms and residue numbers follow that pathway's proteins.

Part of: Cofactor biosyntheses

Steps in order:

Step 1. GTP cyclohydrolase II
3 H2O + GTP => 2,5-diamino-6-(ribosylamino)-4-(3H)-pyrimidinone 5'-phosphate + PPi + HCOOH
Compartment: cytosol
Catalyst: GTP cyclohydrolase II, GTP cyclohydrolase II activity (EC 3.5.4.25)
Where:
  2,5-diamino-6-(ribosylamino)-4-(3H)-pyrimidinone 5'-phosphate = 2,5-diamino-4-hydroxy-6-(5-phosphoribosylamino)pyrimidine
  HCOOH = formate
  GTP cyclohydrolase II = any of Homologues of riboflavin biosynthesis protein ribAB (LOC_OS02G36340.1), Vigun05g255100.v1.2
  Homologues of riboflavin biosynthesis protein ribAB (LOC_OS02G36340.1) = any of Vigun03g128700.v1.2, Vigun06g221300.v1.2, Vigun03g079000.v1.2
Next: step 2

Step 2. diaminohydroxyphosphoribosylaminopyrimidine deaminase
2,5-diamino-6-(ribosylamino)-4-(3H)-pyrimidinone 5'-phosphate + H2O => 5-amino-6-(5'-phosphoribosylamino)uracil + NH3
Compartment: cytosol
Catalyst: Homologues of riboflavin biosynthesis protein ribD (LOC_OS03G02600.1), diaminohydroxyphosphoribosylaminopyrimidine deaminase activity (EC 3.5.4.26)
Where:
  5-amino-6-(5'-phosphoribosylamino)uracil = 5-amino-6-(5-phospho-beta-D-ribosylamino)uracil
  Homologues of riboflavin biosynthesis protein ribD (LOC_OS03G02600.1) = any of Vigun10g128300.v1.2, Vigun09g139300.v1.2
Next: step 3

Step 3. 5-amino-6-(5-phosphoribosylamino)uracil reductase
5-amino-6-(5'-phosphoribosylamino)uracil + NADPH + H+ => 5-amino-6-(5'-phosphoribitylamino)uracil + NADP+
Compartment: cytosol
Catalyst: Homologues of riboflavin biosynthesis protein ribD (LOC_OS03G02600.1), 5-amino-6-(5-phosphoribosylamino)uracil reductase activity (EC 1.1.1.193)
Where:
  5-amino-6-(5'-phosphoribitylamino)uracil = 5-amino-6-(5-phospho-D-ribitylamino)uracil

Step 4. riboflavin synthase
6,7-dimethyl-8-(1-D-ribityl)lumazine => 5-amino-6-ribitylamino-2,4(1H,3H)-pyrimidinedione + RIB
Compartment: cytosol
Catalyst: Vigun03g151900.v1.2, riboflavin synthase activity (EC 2.5.1.9)
Where:
  5-amino-6-ribitylamino-2,4(1H,3H)-pyrimidinedione = 5-amino-6-(D-ribitylamino)uracil
  RIB = riboflavin(1-)
Next: step 5

Step 5. riboflavin kinase
RIB + ATP => FMN + ADP
Compartment: cytosol
Catalyst: riboflavin kinase, riboflavin kinase activity (EC 2.7.1.26)
Where:
  riboflavin kinase = any of Vigun03g115100.v1.2, Vigun07g282300.v1.2
Next: step 6

Step 6. FAD synthetase
FMN + ATP => FAD + PPi
Compartment: cytosol
Catalyst: Vigun07g282300.v1.2, FMN adenylyltransferase activity (EC 2.7.7.2)

Participating genes (9): Vigun03g079000.v1.2, Vigun03g115100.v1.2, Vigun03g128700.v1.2, Vigun03g151900.v1.2, Vigun05g255100.v1.2, Vigun06g221300.v1.2, Vigun07g282300.v1.2, Vigun09g139300.v1.2, Vigun10g128300.v1.2